MapMan bin: Amino acid metabolism > biosynthesis > aspartate family > aspartate-derived amino acids > bifunctional homoserine dehydrogenase and aspartate kinase
Species: Triticum aestivum
Database: MapMan bin assignment (PLAZA 5.0)
Identifier: 4.1.2.2.4
Parent bin: Amino acid metabolism > biosynthesis > aspartate family > aspartate-derived amino acids

Genes assigned to this bin (3):
- LOC123103441 (bifunctional aspartokinase/homoserine dehydrogenase 2, chloroplastic)
- LOC123121084 (bifunctional aspartokinase/homoserine dehydrogenase 2, chloroplastic)
- LOC123111639 (bifunctional aspartokinase/homoserine dehydrogenase 2, chloroplastic)
